XMP biosynthesis via de novo pathway in Providencia heimbachae ATCC 35613

Class: Purine metabolism. Proteins placed by automatic annotation (unreviewed entries).

Sub-pathway: XMP from IMP
Step 1 of 1: IMP dehydrogenase (EC 1.1.1.205). Genes: guaB (M998_0079, A0A1B7K468)
  IMP + NAD(+) + H2O = XMP + NADH + H(+) [RHEA:11708]
